# Bradi2g55797 targets

Organism: Brachypodium distachyon
Source: PlantRegMap
Method: promoter scan with the factor's binding motif, no further support

Genes with the motif in their promoter (184):
Bradi3g03010, Bradi4g30120, Bradi2g55380, Bradi1g10891, Bradi2g51435, Bradi2g24150, Bradi4g43161, Bradi3g12760, Bradi3g47445, Bradi1g75795, Bradi3g19940, Bradi3g42230, Bradi3g33510, Bradi2g51465, Bradi4g43810, Bradi3g09532, Bradi4g05960, Bradi1g15530, Bradi2g02160, Bradi2g36790, Bradi3g32180, Bradi2g45352, Bradi1g07415, Bradi4g03630, Bradi1g67620,
Bradi2g58667, Bradi3g47847, Bradi1g25750, Bradi3g58100, Bradi4g41470, Bradi4g42980, Bradi1g17043, Bradi2g55920, Bradi1g12095, Bradi5g24387, Bradi3g59420, Bradi4g32941, Bradi4g00300, Bradi2g39631, Bradi4g02110, Bradi3g28990, Bradi1g09133, Bradi3g51520, Bradi2g23916, Bradi1g29930, Bradi2g07597, Bradi3g59490, Bradi2g00280, Bradi4g31110, Bradi4g09013,
Bradi1g50670, Bradi3g52090, Bradi3g26385, Bradi2g08970, Bradi1g58160, Bradi5g01189, Bradi4g37555, Bradi3g36697, Bradi4g36861, Bradi2g25685, Bradi2g44970, Bradi2g59650, Bradi3g16091, Bradi5g21475, Bradi2g14810, Bradi2g43010, Bradi1g49260, Bradi1g12190, Bradi3g45170, Bradi1g07340, Bradi3g10650, Bradi1g69080, Bradi1g78105, Bradi1g70330, Bradi4g37322,
Bradi4g08640, Bradi4g32945, Bradi1g06999, Bradi2g23560, Bradi4g26460, Bradi3g46790, Bradi2g11761, Bradi1g21110, Bradi1g36525, Bradi2g47510, Bradi4g10171, Bradi4g12861, Bradi2g32540, Bradi1g70800, Bradi4g15130, Bradi4g13580, Bradi1g44147, Bradi1g69393, Bradi4g24216, Bradi2g40556, Bradi2g55710, Bradi5g11020, Bradi5g10570, Bradi2g35625, Bradi2g53200,
Bradi3g28070, Bradi1g52545, Bradi1g11510, Bradi4g33000, Bradi1g22270, Bradi3g29210, Bradi4g40178, Bradi1g31330, Bradi1g78697, Bradi1g31430, Bradi1g01645, Bradi1g60485, Bradi4g37993, Bradi1g62063, Bradi1g27320, Bradi1g28507, Bradi1g28522, Bradi2g48240, Bradi3g15270, Bradi1g45945, Bradi4g22090, Bradi5g07996, Bradi3g57083, Bradi3g43960, Bradi3g30666,
Bradi2g28430, Bradi1g77100, Bradi1g06430, Bradi4g44960, Bradi5g22391, Bradi5g26716, Bradi4g28510, Bradi3g08155, Bradi3g58660, Bradi1g15650, Bradi5g07149, Bradi3g38191, Bradi4g17405, Bradi5g06127, Bradi1g31780, Bradi1g75165, Bradi1g34970, Bradi2g16520, Bradi4g03750, Bradi1g62640, Bradi4g08260, Bradi5g08150, Bradi3g28060, Bradi4g22620, Bradi2g28434,
Bradi4g05274, Bradi4g09863, Bradi3g17950, Bradi2g45147, Bradi1g71400, Bradi2g49830, Bradi3g08620, Bradi2g18030, Bradi2g39430, Bradi5g20570, Bradi4g30723, Bradi1g41740, Bradi1g78802, Bradi4g12881, Bradi2g47520, Bradi3g50200, Bradi3g20520, Bradi3g35619, Bradi3g35330, Bradi3g61028, Bradi5g07630, Bradi2g37860, Bradi2g08420, Bradi4g28570, Bradi4g33275,
Bradi2g34407, Bradi2g18250, Bradi3g41600, Bradi2g02963, Bradi1g54340, Bradi1g42370, Bradi4g00290, Bradi5g20315, Bradi4g37990
